A KEGG organism pathway
Organism: Entomospira entomophila (Prokaryotes > Bacteria > Spirochaetota > Entomospira)
Genes are placed on KEGG's reference pathway by orthology. The organism may not use every step.
Only part of this genome's gene assignments is listed here.

[Genes]
- pnp (PVA45_04180): polyribonucleotide nucleotidyltransferase [K00962; EC 2.7.7.8]
- eno (PVA45_06990): enolase 1/2/3 [K01689; EC 4.2.1.11]
- rho (PVA45_00825): transcription termination factor Rho [K03628]
- dnaK (PVA45_02440): molecular chaperone DnaK [K04043]
- groL (PVA45_04575): chaperonin GroEL [K04077; EC 5.6.1.7]
- rny (PVA45_04310): ribonucrease Y [K18682; EC 3.1.-.-]

The pathway described above: RNA degradation - Entomospira entomophila
KEGG pathway eet03018
Class: Genetic Information Processing > Folding, sorting and degradation
